Phosphotransferase system (PTS) - Serratia plymuthica AS9
KEGG pathway srr02060
Organism: Serratia plymuthica AS9 (Prokaryotes > Bacteria > Enterobacteria > Serratia)
Projected from a reference pathway through KEGG orthologs, so not all of it need apply to this organism.
Class: Environmental Information Processing > Membrane transport

[Interactions and regulation (reference wiring, genes placed by orthology)]
  SerAS9_3640 [ptsI] activates SerAS9_3639 [ptsH] by phosphorylation.
  SerAS9_3639 [ptsH] activates the complex of SerAS9_3641 [crr] + SerAS9_1860 [ptsG], SerAS9_1200 [nagE], the complex of SerAS9_2217 [malX]/SerAS9_3820 [malX] + SerAS9_3641 [crr], SerAS9_4349 [scrA]/SerAS9_3851 [scrA], SerAS9_0088 [bglF]/SerAS9_2281 [bglF], the complex of SerAS9_0513 [ascF] + SerAS9_3641 [crr], the complex of SerAS9_0475 [treB] + SerAS9_3641 [crr], SerAS9_3641 [crr], the complex of SerAS9_0759 [celB]/SerAS9_2411 [celB]/SerAS9_4364 [celB] + SerAS9_0758 [celA]/SerAS9_2410 [celA]/SerAS9_4365 [celA] + SerAS9_2413 [celC]/SerAS9_4363 [celC]/SerAS9_4682 [celC], SerAS9_0031 [mtlA], the complex of SerAS9_2911 [manZ] + SerAS9_2910 [manY] + SerAS9_2909 [manX] and the complex of SerAS9_2210 [ulaA] + SerAS9_2207 [ulaC] + SerAS9_2211 [ulaB] by phosphorylation.
  The complex of SerAS9_3641 [crr] + SerAS9_1860 [ptsG] is linked to D-Glucose 6-phosphate (relation type not given).
  The complex of SerAS9_2911 [manZ] + SerAS9_2910 [manY] + SerAS9_2909 [manX] is linked to D-Mannose 6-phosphate (relation type not given).
  SerAS9_1200 [nagE] is linked to N-Acetyl-D-glucosamine 6-phosphate (relation type not given).
  The complex of SerAS9_2217 [malX]/SerAS9_3820 [malX] + SerAS9_3641 [crr] is linked to Maltose 6'-phosphate/D-Glucose 6-phosphate (relation type not given).
  SerAS9_0088 [bglF]/SerAS9_2281 [bglF] is linked to Arbutin 6-phosphate/Salicin 6-phosphate (relation type not given).
  SerAS9_4349 [scrA]/SerAS9_3851 [scrA] is linked to Sucrose 6-phosphate (relation type not given).
  The complex of SerAS9_0513 [ascF] + SerAS9_3641 [crr] is linked to Arbutin 6-phosphate/Salicin 6-phosphate/6-Phospho-beta-D-glucosyl-(1,4)-D-glucose (relation type not given).
  SerAS9_3641 [crr] is linked to N-Acetylmuramic acid 6-phosphate (relation type not given).
  The complex of SerAS9_0475 [treB] + SerAS9_3641 [crr] is linked to alpha,alpha'-Trehalose 6-phosphate (relation type not given).
  SerAS9_0031 [mtlA] is linked to D-Mannitol 1-phosphate (relation type not given).
  The complex of SerAS9_2210 [ulaA] + SerAS9_2207 [ulaC] + SerAS9_2211 [ulaB] is linked to L-Ascorbate 6-phosphate (relation type not given).
  The complex of SerAS9_0759 [celB]/SerAS9_2411 [celB]/SerAS9_4364 [celB] + SerAS9_0758 [celA]/SerAS9_2410 [celA]/SerAS9_4365 [celA] + SerAS9_2413 [celC]/SerAS9_4363 [celC]/SerAS9_4682 [celC] is linked to N,N'-Diacetylchitobiose 6'-phosphate/6-Phospho-beta-D-glucosyl-(1,4)-D-glucose (relation type not given).
  SerAS9_3640 [ptsI] activates SerAS9_3371 [fruB]/SerAS9_3639 [ptsH] by phosphorylation.
  SerAS9_3371 [fruB]/SerAS9_3639 [ptsH] activates SerAS9_3369 [fruA] by phosphorylation.
  D-Glucose is linked to the complex of SerAS9_3641 [crr] + SerAS9_1860 [ptsG] (relation type not given).
  D-Mannose is linked to the complex of SerAS9_2911 [manZ] + SerAS9_2910 [manY] + SerAS9_2909 [manX] (relation type not given).
  SerAS9_3370 [fruK] is linked to beta-D-Fructose 1,6-bisphosphate (relation type not given).
  N-Acetyl-D-glucosamine is linked to SerAS9_1200 [nagE] (relation type not given).
  Maltose/D-Glucose is linked to the complex of SerAS9_2217 [malX]/SerAS9_3820 [malX] + SerAS9_3641 [crr] (relation type not given).
  SerAS9_4012 [ptsP] activates SerAS9_4476 [ptsO] by phosphorylation.
  SerAS9_4476 [ptsO] activates SerAS9_4474 [ptsN] by phosphorylation.
  Sucrose is linked to SerAS9_4349 [scrA]/SerAS9_3851 [scrA] (relation type not given).
  Arbutin/Salicin is linked to SerAS9_0088 [bglF]/SerAS9_2281 [bglF] (relation type not given).
  Arbutin/Salicin/Cellobiose is linked to the complex of SerAS9_0513 [ascF] + SerAS9_3641 [crr] (relation type not given).
  Nitrogen is linked to SerAS9_4474 [ptsN] (relation type not given).
  alpha,alpha-Trehalose is linked to the complex of SerAS9_0475 [treB] + SerAS9_3641 [crr] (relation type not given).
  N-Acetylmuramate is linked to SerAS9_3641 [crr] (relation type not given).
  Mannitol is linked to SerAS9_0031 [mtlA] (relation type not given).
  Ascorbate is linked to the complex of SerAS9_2210 [ulaA] + SerAS9_2207 [ulaC] + SerAS9_2211 [ulaB] (relation type not given).
  Cellobiose/Chitobiose is linked to the complex of SerAS9_0759 [celB]/SerAS9_2411 [celB]/SerAS9_4364 [celB] + SerAS9_0758 [celA]/SerAS9_2410 [celA]/SerAS9_4365 [celA] + SerAS9_2413 [celC]/SerAS9_4363 [celC]/SerAS9_4682 [celC] (relation type not given).

[Genes]
  SerAS9_3640: phosphoenolpyruvate-protein phosphotransferase [K08483; EC 2.7.3.9]
  SerAS9_3639: Phosphotransferase system, phosphocarrier protein HPr [K02784]
  SerAS9_3641: PTS system, glucose subfamily, IIA subunit [K02777; EC 2.7.1.-]
  SerAS9_1860: PTS system, glucose-specific IIBC subunit [K02779; EC 2.7.1.199]
  SerAS9_1200: PTS system, N-acetylglucosamine-specific IIBC subunit [K02804; EC 2.7.1.193]
  SerAS9_2217: PTS system maltose and glucose-specific IIBC component protein [K02791; EC 2.7.1.199, 2.7.1.208]
  SerAS9_3820: PTS system, glucose-like IIB subunint [K02791; EC 2.7.1.199, 2.7.1.208]
  SerAS9_4349: PTS system, sucrose-specific IIBC subunit [K02810; EC 2.7.1.211]
  SerAS9_3851: Protein-N(pi)-phosphohistidine--sugar phosphotransferase [K02810; EC 2.7.1.211]
  SerAS9_0088: PTS system, beta-glucoside-specific IIABC subunit [K02757; EC 2.7.1.-]
  SerAS9_2281: PTS system, beta-glucoside-specific IIABC subunit [K02757; EC 2.7.1.-]
  SerAS9_0513: Protein-N(pi)-phosphohistidine--sugar phosphotransferase [K02753; EC 2.7.1.-]
  SerAS9_2259: PTS system, alpha-glucoside-specific IIBC subunit [K02750; EC 2.7.1.208, 2.7.1.-]
  SerAS9_1959: PTS system, glucose-like IIB subunint [K02750; EC 2.7.1.208, 2.7.1.-]
  SerAS9_0475: PTS system, trehalose-specific IIBC subunit [K02819; EC 2.7.1.201]
  SerAS9_0031: PTS system, mannitol-specific IIC subunit [K02800; EC 2.7.1.197]
  SerAS9_2413: phosphotransferase system PTS lactose/cellobiose-specific IIA subunit [K02759; EC 2.7.1.196, 2.7.1.205]
  SerAS9_4363: phosphotransferase system PTS lactose/cellobiose-specific IIA subunit [K02759; EC 2.7.1.196, 2.7.1.205]
  SerAS9_4682: phosphotransferase system PTS lactose/cellobiose-specific IIA subunit [K02759; EC 2.7.1.196, 2.7.1.205]
  SerAS9_0758: PTS system, lactose/cellobiose family IIB subunit [K02760; EC 2.7.1.196, 2.7.1.205]
  SerAS9_2410: phosphotransferase system lactose/cellobiose-specific IIB subunit [K02760; EC 2.7.1.196, 2.7.1.205]
  SerAS9_4365: phosphotransferase system lactose/cellobiose-specific IIB subunit [K02760; EC 2.7.1.196, 2.7.1.205]
  SerAS9_0759: PTS system, cellobiose-specific IIC subunit [K02761]
  SerAS9_2411: PTS system, lactose/cellobiose family IIC subunit [K02761]
  SerAS9_4364: PTS system, lactose/cellobiose family IIC subunit [K02761]
  SerAS9_2909: PTS system, mannose/fructose/sorbose family, IIB subunit [K02794; EC 2.7.1.191]
  SerAS9_2910: PTS system, mannose/fructose/sorbose family, IIC subunit [K02795]
  SerAS9_2911: PTS system, mannose/fructose/sorbose family, IID subunit [K02796]
  SerAS9_2207: putative PTS IIA-like nitrogen-regulatory protein PtsN [K02821; EC 2.7.1.194]
  SerAS9_2211: phosphotransferase system lactose/cellobiose-specific IIB subunit [K02822; EC 2.7.1.194]
  SerAS9_2210: PTS system ascorbate-specific transporter subunit IIC [K03475]
  SerAS9_3371: phosphocarrier, HPr family [K11183; EC 2.7.1.202]
  SerAS9_3369: PTS system, fructose subfamily, IIC subunit [K02770; EC 2.7.1.202]
  SerAS9_3370: 1-phosphofructokinase [K00882; EC 2.7.1.56]
  SerAS9_4012: PTSINtr with GAF domain, PtsP [K08484; EC 2.7.3.9]
  SerAS9_4476: Phosphotransferase system, phosphocarrier protein HPr [K08485]
  SerAS9_4474: PTS IIA-like nitrogen-regulatory protein PtsN [K02806; EC 2.7.1.-]
